Acetoin degradation in Gordonia mangrovi

Class: Ketone degradation. Proteins placed by automatic annotation (unreviewed entries).

Other members. Genes: GIY30_13505 (A0A6L7GUK7)
